A KEGG organism pathway
Organism: Eurypyga helias (sunbittern) (Eukaryotes > Animals > Birds > other Neoaves)
Genes are placed on KEGG's reference pathway by orthology. The organism may not use every step.

[Interactions and regulation (reference wiring, genes placed by orthology)]
* TRAF2/TRAF5 acts indirectly on CHUK/IKBKB (phosphorylation).
* CHUK/IKBKB activates ANKRD7 by phosphorylation.
* SYK activates CARD9.
* NFKB1 induces expression of 104516561 [BIRC2_3] and NFKB1.
* 104510764 [C3] binds C5.
* TLR3 activates TICAM1.
* TICAM1 activates the complex of IRAK4 + TRAF6.
* The complex of IRAK4 + TRAF6 activates CHUK and the complex of TAB1/TAB2 + MAP3K7.
* The complex of TAB1/TAB2 + MAP3K7 activates CHUK/IKBKB.
* NFKB1 induces expression of 104509934 [IL1B], CCL5, IL6 and IL12A/IL12B.

[Genes]
* TRAF2 (104513443): TNF receptor-associated factor 2 isoform X1 [K03173; EC 2.3.2.27]
* TRAF5 (104511489): TNF receptor-associated factor 5 [K09849]
* IKBKB (104514410): inhibitor of nuclear factor kappa-B kinase subunit beta [K07209; EC 2.7.11.10]
* CHUK (104507608): inhibitor of nuclear factor kappa-B kinase subunit alpha [K04467; EC 2.7.11.10]
* ANKRD7 (104512375): ankyrin repeat domain-containing protein 7 [K04734]
* NFKB1 (104503468): nuclear factor NF-kappa-B p105 subunit [K02580]
* 104516561: inhibitor of apoptosis protein-like [K16060]
* 104508214: LOW QUALITY PROTEIN: nectin-1-like [K06081]
* PTPN11 (104505377): LOW QUALITY PROTEIN: tyrosine-protein phosphatase non-receptor type 11 [K07293; EC 3.1.3.48]
* 104510400: tyrosine-protein phosphatase non-receptor type 11-like [K07293; EC 3.1.3.48]
* ITGB3 (104511830): integrin beta-3 [K06493]
* SYK (104506158): tyrosine-protein kinase SYK [K05855; EC 2.7.10.2]
* CARD9 (104504134): LOW QUALITY PROTEIN: caspase recruitment domain-containing protein 9 [K12794]
* 104511443: LOW QUALITY PROTEIN: interferon-like [K05415]
* 104510764: LOW QUALITY PROTEIN: venom factor-like [K03990]
* C5 (104502887): complement C5 [K03994]
* TLR2 (104502684): toll-like receptor 2 [K10159]
* TLR3 (104512857): toll-like receptor 3 [K05401]
* TICAM1 (104516475): LOW QUALITY PROTEIN: TIR domain-containing adapter molecule 1 [K05842]
* IRAK4 (104512393): interleukin-1 receptor-associated kinase 4 [K04733; EC 2.7.11.1]
* TRAF6 (104502487): TNF receptor-associated factor 6 [K03175; EC 2.3.2.27]
* MAP3K7 (104513498): mitogen-activated protein kinase kinase kinase 7 isoform X1 [K04427; EC 2.7.11.25]
* TAB1 (104511180): TGF-beta-activated kinase 1 and MAP3K7-binding protein 1 [K04403]
* TAB2 (104508000): LOW QUALITY PROTEIN: TGF-beta-activated kinase 1 and MAP3K7-binding protein 2 [K04404]
* 104509934: interleukin-1 beta-like [K04519]
* CCL5 (104506244): C-C motif chemokine 5 [K12499]
* IL6 (104517166): LOW QUALITY PROTEIN: interleukin-6 [K05405]
* IL12A (104505612): interleukin-12 subunit alpha [K05406]
* IL12B (104509798): interleukin-12 subunit beta [K05425]
* IFIH1 (104503108): interferon-induced helicase [K12647; EC 5.6.2.6]

The pathway described above: Herpes simplex virus 1 infection - Eurypyga helias (sunbittern)
KEGG pathway ehs05168
Class: Human Diseases > Infectious disease: viral
